Organism: Thermomonospora echinospora. Proteins placed by automatic annotation (unreviewed entries).

Sub-pathway: L-leucine from 3-methyl-2-oxobutanoate
Step 1 of 4: 2-isopropylmalate synthase (EC 2.3.3.13). Genes: leuA (SAMN04489712_107132, A0A1H6BI59)
  3-methyl-2-oxobutanoate + acetyl-CoA + H2O = (2S)-2-isopropylmalate + CoA + H(+) [RHEA:21524]
Step 2 of 4: 3-isopropylmalate dehydratase (EC 4.2.1.33). Genes: leuC (SAMN04489712_120104, A0A1H6DPY0), leuD (SAMN04489712_120103, A0A1H6DQ96)
  (2R,3S)-3-isopropylmalate = (2S)-2-isopropylmalate [RHEA:32287]
Step 3 of 4: 3-isopropylmalate dehydrogenase (EC 1.1.1.85). Genes: leuB (SAMN04489712_10236, A0A1H5UWB9)
  (2R,3S)-3-isopropylmalate + NAD(+) = 4-methyl-2-oxopentanoate + CO2 + NADH [RHEA:32271]
Step 4 of 4: branched-chain-amino-acid transaminase (EC 2.6.1.42). Genes: SAMN04489712_10235 (A0A1H5UUT2)
  L-valine + 2-oxoglutarate = 3-methyl-2-oxobutanoate + L-glutamate [RHEA:24813]
  L-leucine + 2-oxoglutarate = 4-methyl-2-oxopentanoate + L-glutamate [RHEA:18321]
  L-isoleucine + 2-oxoglutarate = (S)-3-methyl-2-oxopentanoate + L-glutamate [RHEA:24801]

Pathway: L-leucine biosynthesis (amino-acid biosynthesis) in Thermomonospora echinospora.
